# Phytohormone action > cytokinin > perception and signal transduction > signal transducer (AHP)

Organism: Setaria viridis
Source: MapMan bin assignment (PLAZA 5.0)

Genes assigned to this bin (5):
- LOC117856753 (pseudo histidine-containing phosphotransfer protein 5)
- LOC117849745 (pseudo histidine-containing phosphotransfer protein 2)
- LOC117846335 (histidine-containing phosphotransfer protein 2)
- LOC117862065 (histidine-containing phosphotransfer protein 1)
- LOC117848630 (pseudo histidine-containing phosphotransfer protein 5)

Identifier: 11.4.2.2
Parent bin: Phytohormone action > cytokinin > perception and signal transduction
